A KEGG organism pathway
Organism: Limnoglobus roseus (Prokaryotes > Bacteria > Planctomycetota > Limnoglobus)
Genes are placed on KEGG's reference pathway by orthology. The organism may not use every step.

Genes:
* recJ (PX52LOC_00467): single-stranded-DNA-specific exonuclease RecJ [K07462; EC 3.1.-.-]
* PX52LOC_05779: single-stranded DNA-binding protein [K03111]
* PX52LOC_06378: single-stranded DNA-binding protein [K03111]
* PX52LOC_01652: single-stranded DNA-binding protein [K03111]
* PX52LOC_02186: single-stranded DNA-binding protein [K03111]
* recO (PX52LOC_06109): DNA repair protein RecO [K03584]
* PX52LOC_02126: recombination protein RecR [K06187]
* recA (PX52LOC_01871): recombinase RecA [K03553]
* PX52LOC_07419: DNA polymerase I [K02335; EC 2.7.7.7]
* PX52LOC_02193: ATP-dependent DNA helicase RuvA [K03550]
* PX52LOC_04868: Holliday junction DNA helicase RuvB [K03551; EC 5.6.2.4]
* PX52LOC_02197: Holliday junction branch migration DNA helicase RuvB [K03551; EC 5.6.2.4]
* PX52LOC_02192: crossover junction endodeoxyribonuclease RuvC [K01159; EC 3.1.21.10]
* PX52LOC_00420: ATP-dependent RecD-like DNA helicase [K03581; EC 3.1.11.5]
* PX52LOC_05050: DNA polymerase III subunit alpha [K02337; EC 2.7.7.7]
* dnaN (PX52LOC_01414): DNA polymerase III subunit beta [K02338; EC 2.7.7.7]
* PX52LOC_02128: DNA polymerase III subunit gamma/tau [K02343; EC 2.7.7.7]
* holA (PX52LOC_03538): DNA polymerase III subunit delta [K02340; EC 2.7.7.7]
* PX52LOC_06754: DNA polymerase III subunit delta' [K02341; EC 2.7.7.7]
* PX52LOC_01371: exonuclease [K02342; EC 2.7.7.7]
* priA (PX52LOC_01057): primosomal protein N' [K04066; EC 5.6.2.4]

This pathway is Homologous recombination - Limnoglobus roseus.
KEGG pathway lrs03440
Class: Genetic Information Processing > Replication and repair
